Vesicle trafficking > Golgi-ER retrograde trafficking > vesicle tethering
Oryza sativa ssp. japonica, MapMan bin assignment (PLAZA 5.0)

Identifier: 22.2.3
Parent bin: Vesicle trafficking > Golgi-ER retrograde trafficking
Child terms with annotated genes: Vesicle trafficking > Golgi-ER retrograde trafficking > vesicle tethering > COG tethering complex (6); Vesicle trafficking > Golgi-ER retrograde trafficking > vesicle tethering > DSL1 tethering complex (3)

Vesicle trafficking > Golgi-ER retrograde trafficking > vesicle tethering > COG tethering complex (6):
LOC4327897 LOC4334786 LOC4345726 LOC4341798 LOC4352423 LOC9267023

Vesicle trafficking > Golgi-ER retrograde trafficking > vesicle tethering > DSL1 tethering complex (3):
- LOC4349884 (sec1 family domain-containing protein MIP3)
- LOC4330726 (RINT1-like protein MAG2)
- LOC4350690 (centromere/kinetochore protein zw10 homolog)
